Organism: Methylocella silvestris BL2. Proteins placed by automatic annotation (unreviewed entries).

Member: 3-hydroxyacyl-CoA dehydrogenase (EC 1.1.1.35). Genes: Msil_1742 (B8EKE8), Msil_1395 (B8ESM5)
  a (3S)-3-hydroxyacyl-CoA + NAD(+) = a 3-oxoacyl-CoA + NADH + H(+) [RHEA:22432]

Pathway: fatty acid beta-oxidation (lipid metabolism) in Methylocella silvestris BL2.
